A KEGG organism pathway
Organism: Hoylesella saccharolytica JCM 17484 (Prokaryotes > Bacteria > Bacteroidota > Bacteroidales)
Projected from a reference pathway through KEGG orthologs, so not all of it need apply to this organism.
Only part of this genome's gene assignments is listed here.

Reactions
  L-Asparagine => L-Asparaginyl-tRNA(Asn). ATP + L-Asparagine + tRNA(Asn) <=> AMP + Diphosphate + L-Asparaginyl-tRNA(Asn) (R03648, EC 6.1.1.22). Catalysed by asparaginyl-tRNA synthetase: asnS (JCM17484A_12630).
  L-Glutamate => L-Glutamyl-tRNA(Glu). tRNA(Glu) + L-Glutamate + ATP <=> L-Glutamyl-tRNA(Glu) + Diphosphate + AMP (R05578, EC 6.1.1.17). Catalysed by glutamyl-tRNA synthetase: gltX (JCM17484A_02490).

Name of this pathway: Aminoacyl-tRNA biosynthesis - Hoylesella saccharolytica JCM 17484
KEGG pathway hsac00970
Class: Genetic Information Processing > Translation
